A KEGG organism pathway
Organism: Amphibacillus xylanus (Prokaryotes > Bacteria > Bacilli > Amphibacillus)
Derived from the reference map by orthology, which does not show that the pathway is active here.

Reactions
* L-Tyrosine <=> 3-(4-Hydroxyphenyl)pyruvate. L-Tyrosine + 2-Oxoglutarate <=> 3-(4-Hydroxyphenyl)pyruvate + L-Glutamate (R00734, EC 2.6.1.1, 2.6.1.9). Catalysed by aspartate aminotransferase: AXY_12650; histidinol-phosphate aminotransferase: hisC (AXY_12460).
* 3,4-Dihydroxyphenylethyleneglycol <=> 3,4-Dihydroxymandelaldehyde. 3,4-Dihydroxyphenylethyleneglycol + NAD+ <=> 3,4-Dihydroxymandelaldehyde + NADH + H+ (R04880, EC 1.1.1.1). Catalysed by acetaldehyde dehydrogenase / alcohol dehydrogenase: adhE (AXY_03010); alcohol dehydrogenase, propanol-preferring: AXY_05920, adh (AXY_14160).

Name of this pathway: Tyrosine metabolism - Amphibacillus xylanus
KEGG pathway axl00350
Class: Metabolism > Amino acid metabolism
